A KEGG organism pathway
Organism: Streptococcus equinus (Prokaryotes > Bacteria > Bacilli > Streptococcus)
Derived from the reference map by orthology, which does not show that the pathway is active here.
Only part of this genome's gene assignments is listed here.

[Reactions]
* Protoporphyrin => Heme. Protoporphyrin + Fe2+ <=> Heme + 2 H+ (R00310, EC 4.98.1.1). Catalysed by protoporphyrin/coproporphyrin ferrochelatase: hemH (A6J79_08395).
* Coproporphyrin III => Fe-coproporphyrin III. Fe-coproporphyrin III + 2 H+ <=> Coproporphyrin III + Fe2+ (R11329, EC 4.99.1.9). Catalysed by protoporphyrin/coproporphyrin ferrochelatase: hemH.

This pathway is Porphyrin metabolism - Streptococcus equinus.
KEGG pathway seqi00860
Class: Metabolism > Metabolism of cofactors and vitamins
